Organism: Aspergillus clavatus NRRL 1. Proteins placed by automatic annotation (unreviewed entries).

Member: phosphatidyl-N-methylethanolamine N-methyltransferase (EC 2.1.1.71). Genes: ACLA_026420 (A1CQK4)
  a 1,2-diacyl-sn-glycero-3-phospho-N-methylethanolamine + S-adenosyl-L-methionine = a 1,2-diacyl-sn-glycero-3-phospho-N,N-dimethylethanolamine + S-adenosyl-L-homocysteine + H(+) [RHEA:32735]
  a 1,2-diacyl-sn-glycero-3-phospho-N,N-dimethylethanolamine + S-adenosyl-L-methionine = a 1,2-diacyl-sn-glycero-3-phosphocholine + S-adenosyl-L-homocysteine + H(+) [RHEA:32739]
Other members. Genes: ACLA_073110 (A1C7A5)

Pathway: phosphatidylcholine biosynthesis (phospholipid metabolism) in Aspergillus clavatus NRRL 1.
